Menaquinone biosynthesis in Sinocyclocheilus rhinocerous

Class: Quinol/quinone metabolism. Proteins placed by automatic annotation (unreviewed entries).

Member: 4-hydroxybenzoate polyprenyltransferase (EC 2.5.1.39). Genes: ubiad1 (A0A673GCT9), LOC107718257 (A0A673KFS4)
  menadiol + (2E,6E,10E)-geranylgeranyl diphosphate = menaquinol-4 + diphosphate [RHEA:74083]
  all-trans-decaprenyl diphosphate + 4-hydroxybenzoate = 4-hydroxy-3-(all-trans-decaprenyl)benzoate + diphosphate [RHEA:44564]
